7,8-dihydroneopterin triphosphate biosynthesis in Allobosea lupini

Class: Cofactor biosynthesis. Proteins placed by automatic annotation (unreviewed entries).

Sub-pathway: 7,8-dihydroneopterin triphosphate from GTP
Step 1 of 1: GTP cyclohydrolase I (EC 3.5.4.16). Genes: folE (SAMN04515666_101819, A0A1H7HZY3)
  GTP + H2O = 7,8-dihydroneopterin 3'-triphosphate + formate + H(+) [RHEA:17473]
